Organism: Flavobacterium cyanobacteriorum. Proteins placed by automatic annotation (unreviewed entries).

Sub-pathway: glutaryl-CoA from L-lysine
Step 6 of 6: dihydrolipoyllysine-residue succinyltransferase (EC 2.3.1.61). Genes: CHU92_05800 (A0A255ZBH8)
  N(6)-[(R)-dihydrolipoyl]-L-lysyl-[protein] + succinyl-CoA = N(6)-[(R)-S(8)-succinyldihydrolipoyl]-L-lysyl-[protein] + CoA [RHEA:15213]

Pathway: L-lysine degradation via saccharopine pathway (amino-acid degradation) in Flavobacterium cyanobacteriorum.
